Peroxisome - Streptococcus mutans NN2025 (serotype c)
KEGG pathway smc04146
Organism: Streptococcus mutans NN2025 (serotype c) (Prokaryotes > Bacteria > Bacilli > Streptococcus)
Genes are placed on KEGG's reference pathway by orthology. The organism may not use every step.
Class: Cellular Processes > Transport and catabolism

[Genes]
SmuNN2025_1164: hypothetical protein [K03426; EC 3.6.1.22]
SmuNN2025_0153: putative mevalonate kinase [K00869; EC 2.7.1.36]
idh (SmuNN2025_1319): isocitrate dehydrogenase [K00031; EC 1.1.1.42]
sod (SmuNN2025_1358): putative manganese-type superoxide dismutase [K04564; EC 1.15.1.1]
